Carbohydrate-active enzymes of one genome, by CAZy family (locus or protein name [GenBank protein]).
Glycoside Hydrolases (GH) in 64 proteins; GlycosylTransferases (GT) in 57 proteins; Polysaccharide Lyases (PL) in 1 proteins; Carbohydrate Esterases (CE) in 3 proteins; Auxiliary Activitys (AA) in 4 proteins; Carbohydrate-Binding Modules (CBM) in 14 proteins

GH1
  HL670_04484 (Gmud_2) [QJW57565.1]
  HL670_05257 (BglB) [QJW58310.1]
  HL670_04760 (BglH) [QJW57838.1]
  HL670_02591 (Gmud_1) [QJW55705.1]
  HL670_02732 (Bglc_2) [QJW55846.1]
  HL670_00511 (Bglc_1) [QJW53654.1]
  HL670_02485 (BglA) [QJW55599.1]
GH2
  HL670_01654 (LacZ) [QJW54774.1]
  HL670_00991 (CsxA) [QJW54124.1]
GH3
  HL670_03182 (NagZ) [QJW56291.1]
  HL670_03833 [QJW56936.1]
GH4
  HL670_02755 (AglB) [QJW55869.1]
  HL670_01857 (MelA) [QJW54973.1]
  HL670_02449 (PalH) [QJW55563.1]
  HL670_00179 (LicH) [QJW53329.1]
  HL670_03089 (BglT) [QJW56200.1]
GH8
  HL670_05283 (BcsZ) [QJW58335.1]
GH13
  HL670_04808 (TreC) [QJW57885.1]
  HL670_05190 (MalS) [QJW58244.1]
  HL670_03341 (Mall_4) (fragment) [QJW56445.1]
  HL670_02752 (Mall_3) [QJW55866.1]
  HL670_02451 (Mall_2) [QJW55565.1]
  HL670_03803 (AmyA) [QJW56906.1]
GH18
  HL670_05269 (ChiA) (fragment) [QJW58321.1]
  HL670_02235 (Chia1_1) [QJW55351.1]
GH18+CBM12
  HL670_02760 (Chid_1) [QJW55874.1]
  HL670_04023 (Chid_2) [QJW57121.1]
GH18+CBM5
  HL670_01226 (ChiB) [QJW54358.1]
GH20
  HL670_04797 (ExoI) [QJW57874.1]
  HL670_04013 (ChB) [QJW57111.1]
GH23
  HL670_04648 (Slt_2) [QJW57729.1]
  HL670_01034 (Mltf_1) [QJW54166.1]
  HL670_00782 (Slt_1) [QJW53923.1]
  HL670_00609 (MltC) [QJW53751.1]
  HL670_00507 (Emta_1) [QJW53650.1]
  HL670_02945 (Emta_2) [QJW56056.1]
GH23+CBM50+CBM50
  HL670_04401 (MltD) [QJW57491.1]
GH24
  HL670_04445 (Rrrd_2) [QJW57530.1]
  HL670_03051 (Rrrd_1) [QJW56162.1]
GH31
  HL670_01085 [QJW54217.1]
GH32
  HL670_02997 (SacA) [QJW56108.1]
  HL670_00527 (ScrB) [QJW53670.1]
GH36
  HL670_02583 (RafA) [QJW55697.1]
GH39
  HL670_03589 [QJW56692.1]
GH42
  HL670_02657 (BglY) [QJW55771.1]
GH43
  HL670_00639 [QJW53781.1]
GH53
  HL670_02658 (GanB) [QJW55772.1]
GH68
  HL670_01103 (SacB) [QJW54235.1]
GH73
  HL670_01993 (Flgj_2) (fragment) [QJW55109.1]
  HL670_01992 (Flgj_1) (fragment) [QJW55108.1]
GH77
  HL670_00139 (MalQ) [QJW53289.1]
GH91
  HL670_01949 [QJW55065.1]
GH94
  HL670_01427 (Ndvb_1) [QJW54552.1]
GH102
  HL670_00867 (MltA) [QJW54005.1]
GH103
  HL670_02203 (Mltb_2) [QJW55319.1]
  HL670_01312 (Mltb_1) [QJW54438.1]
GH186
  HL670_03239 (MdoG) [QJW56348.1]
GHnc
  HL670_01762 (Virb1) [QJW54881.1]
  HL670_01917 [QJW55033.1]
  HL670_03198 (MltG) [QJW56307.1]
GT1
  HL670_04617 (RebG) [QJW57698.1]
GT2
  HL670_04415 [QJW57505.1]
  HL670_05069 (Epsj_3) [QJW58127.1]
  HL670_05078 (fragment) [QJW58136.1]
  HL670_05281 (BcsA) [QJW58333.1]
  HL670_03576 (WbbL) [QJW56679.1]
  HL670_02141 (Epsj_2) [QJW55257.1]
  HL670_02075 (PglI) [QJW55191.1]
  HL670_02921 (ArnC) [QJW56032.1]
  HL670_03238 (MdoH) [QJW56347.1]
  HL670_00997 (AcsaB) [QJW54130.1]
  HL670_02074 (Epsj_1) [QJW55190.1]
  HL670_02072 (TuaG) [QJW55188.1]
  HL670_02070 (WfgD) [QJW55186.1]
GT4
  HL670_05073 (RfaG) [QJW58131.1]
  HL670_05067 (BshA) [QJW58125.1]
  HL670_05074 (Pglj_2) [QJW58132.1]
  HL670_02071 (PglH) [QJW55187.1]
  HL670_03603 (Pglj_1) (fragment) [QJW56706.1]
  HL670_03595 (WbnH) [QJW56698.1]
  HL670_03596 [QJW56699.1]
GT5
  HL670_00127 (GlgA) (fragment) [QJW53277.1]
GT9
  HL670_05065 (RfaF) [QJW58123.1]
  HL670_05072 (Rfaq_3) [QJW58130.1]
  HL670_05075 (Rfaq_4) [QJW58133.1]
  HL670_05066 (RfaC) [QJW58124.1]
  HL670_05070 (Rfaq_2) [QJW58128.1]
  HL670_01627 (Rfaq_1) [QJW54747.1]
GT19
  HL670_00900 (LpxB) [QJW54038.1]
GT20
  HL670_04749 (OtsA) (fragment) [QJW57827.1]
GT26
  HL670_05305 (WecG) [QJW58357.1]
GT28
  HL670_04567 (MurG) [QJW57648.1]
GT30
  HL670_05076 (WaaA) [QJW58134.1]
GT35
  HL670_00138 (Malp_2) [QJW53288.1]
  HL670_00128 (Malp_1) [QJW53278.1]
  HL670_00984 (Malp_3) [QJW54117.1]
GT51
  HL670_00159 (MrcA) [QJW53309.1]
  HL670_00671 (MrcB) [QJW53813.1]
  HL670_00429 (MtgA) [QJW53573.1]
  HL670_01070 (PbpC) [QJW54202.1]
GT56
  HL670_05303 (WecF) [QJW58355.1]
GT60
  HL670_04342 [QJW57433.1]
GT73
  HL670_01625 (fragment) [QJW54745.1]
  HL670_01624 (fragment) [QJW54744.1]
GT81
  HL670_02717 (GpgS) [QJW55831.1]
GT83
  HL670_02918 (ArnT) [QJW56029.1]
GT84+GH189
  HL670_01428 (Ndvb_2) (fragment) [QJW54553.1]
GT99+GT2+GTnc
  HL670_03573 [QJW56676.1]
GT119
  HL670_04568 (FtsW) [QJW57649.1]
  HL670_04052 (MrdB) [QJW57144.1]
GT120
  HL670_05304 (WzyE) [QJW58356.1]
GT121
  HL670_05068 (RfaL) [QJW58126.1]
  HL670_01626 [QJW54746.1]
GT124
  HL670_02076 [QJW55192.1]
GTnc
  HL670_03591 [QJW56694.1]
PL38
  HL670_02353 [QJW55467.1]
CE4
  HL670_04392 [QJW57483.1]
CE9
  HL670_04020 (NagA) [QJW57118.1]
CE11
  HL670_04561 (LpxC) [QJW57642.1]
AA10
  HL670_01224 (Gbpa_1) [QJW54356.1]
  HL670_03107 (CbpD) [QJW56218.1]
AA10+CBM12
  HL670_02761 (Chia1_2) [QJW55875.1]
AA10+CBM73
  HL670_04151 (Gbpa_2) [QJW57242.1]
CBM34+GH13
  HL670_04222 (MalZ) [QJW57313.1]
CBM48+GH13
  HL670_00125 (GlgX) [QJW53275.1]
  HL670_00124 (GlgB) [QJW53274.1]
CBM50
  HL670_04919 (AmiB) [QJW57994.1]
  HL670_04493 (Nlpd_2) [QJW57574.1]
  HL670_02109 (YgaU) [QJW55225.1]
  HL670_02183 (MepM) [QJW55299.1]
  HL670_00799 (Nlpd_1) [QJW53940.1]

Together, these records describe Serratia plymuthica C-1.